(R)-mevalonate biosynthesis in Sclerotinia trifoliorum

Class: Metabolic intermediate biosynthesis. Proteins placed by automatic annotation (unreviewed entries).

Sub-pathway: (R)-mevalonate from acetyl-CoA
Step 3 of 3: hydroxymethylglutaryl-CoA reductase (NADPH) (EC 1.1.1.34). Genes: SCLTRI_LOCUS1658 (A0A8H2ZMG4)
  (R)-mevalonate + 2 NADP(+) + CoA = (3S)-3-hydroxy-3-methylglutaryl-CoA + 2 NADPH + 2 H(+) [RHEA:15989]
